Protein biosynthesis > organelle machinery > plastidial ribosome biogenesis > large ribosomal subunit proteome > component bL32c
Glycine max, MapMan bin assignment (MapMan store resource 533)

Identifier: 17.6.2.2.27
Parent bin: Protein biosynthesis > organelle machinery > plastidial ribosome biogenesis > large ribosomal subunit proteome

Genes assigned to this bin (2):
- glyma.18g193100
- rpl32 (ribosomal protein L32)
